# Ribosome - Blattabacterium sp. BPLAN (Periplaneta americana)
KEGG pathway bpi03010
Organism: Blattabacterium sp. BPLAN (Periplaneta americana) (Prokaryotes > Bacteria > Bacteroidota > Blattabacterium)
Derived from the reference map by orthology, which does not show that the pathway is active here.
Class: Genetic Information Processing > Translation

[Genes]
- BPLAN_336: 16S ribosomal RNA [K01977]
- BPLAN_332: 23S ribosomal RNA [K01980]
- BPLAN_331: 5S ribosomal RNA [K01985]
- rpsA (BPLAN_329): 30S ribosomal protein S1 [K02945]
- rpsB (BPLAN_407): 30S ribosomal subunit protein S2 [K02967]
- rpsC (BPLAN_393): putative 30S ribosomal protein S3 [K02982]
- rpsD (BPLAN_375): 30S ribosomal protein S4 [K02986]
- rpsE (BPLAN_382): 30S ribosomal protein S5 [K02988]
- rpsF (BPLAN_303): 30S ribosomal protein S6 [K02990]
- rpsG (BPLAN_402): 30S ribosomal protein S7 [K02992]
- rpsH (BPLAN_385): 30S ribosomal protein S8 [K02994]
- rpsI (BPLAN_408): 30S ribosomal protein S9 [K02996]
- rpsJ (BPLAN_400): 30S ribosomal protein S10 [K02946]
- rpsK (BPLAN_376): 30S ribosomal protein S11 [K02948]
- rpsL (BPLAN_403): 30S ribosomal protein S12 [K02950]
- rpsM (BPLAN_377): 30S ribosomal protein S13 [K02952]
- rpsN (BPLAN_386): ribosomal protein S14 [K02954]
- rpsO (BPLAN_527): putative 30S ribosomal protein S15 [K02956]
- rpsP (BPLAN_280): ribosomal protein S16 [K02959]
- rpsQ (BPLAN_390): 30S ribosomal protein S17 [K02961]
- rpsR (BPLAN_302): ribosomal protein S18 [K02963]
- rpsS (BPLAN_395): 30S ribosomal protein S19 [K02965]
- rpsT (BPLAN_233): 30S ribosomal protein S20 [K02968]
- rpsU (BPLAN_493): Ribosomal protein S21 [K02970]
- rplA (BPLAN_459): 50S ribosomal protein L1 [K02863]
- rplB (BPLAN_396): 50S ribosomal protein L2 [K02886]
- rplC (BPLAN_399): 50S ribosomal protein L3 [K02906]
- rplD (BPLAN_398): 50S ribosomal subunit protein L4 [K02926]
- rplE (BPLAN_387): 50S ribosomal protein L5 [K02931]
- rplF (BPLAN_384): 50S ribosomal protein L6 [K02933]
- rplI (BPLAN_301): ribosomal protein L9 [K02939]
- rplJ (BPLAN_458): putative 50S ribosomal protein L10 [K02864]
- rplK (BPLAN_460): Ribosomal protein L11 [K02867]
- rplL (BPLAN_457): 50S ribosomal protein L7/L12 [K02935]
- rplM (BPLAN_409): ribosomal protein L13 [K02871]
- rplN (BPLAN_389): 50S ribosomal protein L14 [K02874]
- rplO (BPLAN_381): putative 50S ribosomal protein L15 [K02876]
- rplP (BPLAN_392): 50S ribosomal protein L16 [K02878]
- rplQ (BPLAN_373): putative 50S ribosomal protein L17 [K02879]
- rplR (BPLAN_383): 50S ribosomal protein L18 [K02881]
- rplS (BPLAN_475): 50S ribosomal protein L19 [K02884]
- rplT (BPLAN_176): 50S ribosomal protein L20 [K02887]
- rplU (BPLAN_607): 50S ribosomal protein L21 [K02888]
- rplV (BPLAN_394): 50S ribosomal protein L22 [K02890]
- rplW (BPLAN_397): 50S ribosomal protein L23 [K02892]
- rplX (BPLAN_388): 50S ribosomal protein L24 [K02895]
- rplY (BPLAN_143): putative ribosomal L25p family stress protein [K02897]
- rpmA (BPLAN_606): ribosomal protein L27 [K02899]
- rpmB (BPLAN_115): 50S ribosomal protein L28 [K02902]
- rhlE (BPLAN_391): 50S ribosomal protein L29 [K02904]
- rpmE2 (BPLAN_523): 50S ribosomal protein L31 [K02909]
- rpmF (BPLAN_125): 50S ribosomal protein L32 [K02911]
- rpmG (BPLAN_114): 50S ribosomal protein L33 [K02913]
- rpmH (BPLAN_597): 50S ribosomal subunit protein L34 [K02914]
- BPLAN_177: ribosomal protein L35 [K02916]
- rpmJ (BPLAN_378): ribosomal protein L36 [K02919]
